Polypeptide chain elongation in Indolivaga capnocytophagoides

Class: Protein biosynthesis. Proteins placed by automatic annotation (unreviewed entries).

Other members. Genes: efp (E2605_00520, A0A4Y8L8H6)
